Organism: Chenopodium quinoa
Source: MapMan bin assignment (PLAZA 5.0)

Genes assigned to this bin (2):
- AUR62011122
- LOC110725653 (pentatricopeptide repeat-containing protein At4g32430, mitochondrial-like)

MapMan bin: RNA processing > organelle machinery > RNA modification > C-to-U RNA editing > PPR-type RNA editing factor activities > RNA editing factor (GRS1/EMP9)
Identifier: 16.11.3.3.4.37
Parent bin: RNA processing > organelle machinery > RNA modification > C-to-U RNA editing > PPR-type RNA editing factor activities
